# Selenocompound metabolism - Penaeus vannamei (Pacific white shrimp)
KEGG pathway pvm00450
Organism: Penaeus vannamei (Pacific white shrimp) (Eukaryotes > Animals > other Arthropods > Crustaceans)
Derived from the reference map by orthology, which does not show that the pathway is active here.
Class: Metabolism > Metabolism of other amino acids

## Reactions
  L-Selenocysteine => L-Alanine + Hydrogen selenide. L-Selenocysteine + Reduced acceptor <=> Hydrogen selenide + L-Alanine + Acceptor (R03599, EC 4.4.1.16). Catalysed by selenocysteine lyase: 113821395.
  Hydrogen selenide => Selenophosphoric acid. ATP + Hydrogen selenide + H2O <=> AMP + Selenophosphoric acid + Orthophosphate (R03595, EC 2.7.9.3). Catalysed by selenide, water dikinase: Sps1 (113819302).
  O-Phosphoseryl-tRNA(Sec) + Selenophosphoric acid => L-Selenocysteinyl-tRNA(Sec). O-Phosphoseryl-tRNA(Sec) + Selenophosphoric acid + H2O <=> L-Selenocysteinyl-tRNA(Sec) + 2 Orthophosphate (R08224, EC 2.9.1.2). Catalysed by O-phospho-L-seryl-tRNASec:L-selenocysteinyl-tRNA synthase: SecS (113807133).
  Selenate => Adenylyl selenate. ATP + Selenate <=> Diphosphate + Adenylyl selenate (R04929, EC 2.7.7.4). Catalysed by 3'-phosphoadenosine 5'-phosphosulfate synthase: Papss (113801069).
  Se-Methyl-L-selenocysteine => Methaneselenol. Se-Methyl-L-selenocysteine + H2O <=> Pyruvate + Ammonia + Methaneselenol (R09366, EC 4.4.1.1). Catalysed by cystathionine gamma-lyase: Cth (113807528).
  Selenohomocysteine => L-Selenomethionine. Selenohomocysteine + 5-Methyltetrahydropteroyltri-L-glutamate <=> L-Selenomethionine + Tetrahydropteroyltri-L-glutamate (R09365, EC 2.1.1.13). Catalysed by 5-methyltetrahydrofolate--homocysteine methyltransferase: 113812271.
  L-Selenomethionine => Methaneselenol. L-Selenomethionine + H2O <=> Methaneselenol + Ammonia + 2-Oxobutanoate (R04770, EC 4.4.1.1). Catalysed by cystathionine gamma-lyase: Cth.
  L-Selenomethionine => Selenomethionyl-tRNA(Met). ATP + L-Selenomethionine + tRNA(Met) <=> AMP + Diphosphate + Selenomethionyl-tRNA(Met) (R04773, EC 6.1.1.10). Catalysed by methionyl-tRNA synthetase: MetRS-m (113820000), MetRS (113822264).
  Selenite => Hydrogen selenide. Hydrogen selenide + 3 NADP+ + 3 H2O <=> Selenite + 3 NADPH + 5 H+ (R03596, EC 1.8.1.9). Catalysed by thioredoxin reductase (NADPH): Trxr1 (113806268).
  L-Seryl-tRNA(Sec) => O-Phosphoseryl-tRNA(Sec). L-Seryl-tRNA(Sec) + ATP <=> O-Phosphoseryl-tRNA(Sec) + ADP (R08223, EC 2.7.1.164). Catalysed by O-phosphoseryl-tRNA(Sec) kinase: Pstk (113828387).
  Methylselenic acid => Methaneselenol. 2 NADPH + 2 H+ + Methylselenic acid <=> 2 NADP+ + 2 H2O + Methaneselenol (R09372, EC 1.8.1.9). Catalysed by thioredoxin reductase (NADPH): Trxr1.
